L-isoleucine biosynthesis in Iodidimonas gelatinilytica

Class: Amino-acid biosynthesis. Proteins placed by automatic annotation (unreviewed entries).

Sub-pathway: L-isoleucine from 2-oxobutanoate
Step 1 of 4: acetolactate synthase (EC 2.2.1.6). Genes: ilvH (JCM17845_19660, A0A5A7MZC3), JCM17845_19680 (A0A5A7N0W8)
  2 pyruvate + H(+) = (2S)-2-acetolactate + CO2 [RHEA:25249]
Step 2 of 4: ketol-acid reductoisomerase (NADP(+)) (EC 1.1.1.86); ketol-acid reductoisomerase [NAD(P)(+)] (EC 1.1.1.383). Genes: ilvC_2 (JCM17845_07660, A0A5A7MNC7), ilvC_1 (JCM17845_06270, A0A5A7MXD8)
  (2R)-2,3-dihydroxy-3-methylbutanoate + NADP(+) = (2S)-2-acetolactate + NADPH + H(+) [RHEA:22068]
  (2R,3R)-2,3-dihydroxy-3-methylpentanoate + NADP(+) = (S)-2-ethyl-2-hydroxy-3-oxobutanoate + NADPH + H(+) [RHEA:13493]
Step 3 of 4: dihydroxy-acid dehydratase (EC 4.2.1.9). Genes: ilvD (JCM17845_07650, A0A5A7ML05)
  (2R,3R)-2,3-dihydroxy-3-methylpentanoate = (S)-3-methyl-2-oxopentanoate + H2O [RHEA:27694]
  (2R)-2,3-dihydroxy-3-methylbutanoate = 3-methyl-2-oxobutanoate + H2O [RHEA:24809]
Step 4 of 4: branched-chain-amino-acid transaminase (EC 2.6.1.42). Genes: ilvE (JCM17845_07710, A0A5A7MW54)
  L-leucine + 2-oxoglutarate = 4-methyl-2-oxopentanoate + L-glutamate [RHEA:18321]
  L-isoleucine + 2-oxoglutarate = (S)-3-methyl-2-oxopentanoate + L-glutamate [RHEA:24801]
  L-valine + 2-oxoglutarate = 3-methyl-2-oxobutanoate + L-glutamate [RHEA:24813]
